Organism: Schrenkiella parvula
Source: MapMan bin assignment (PLAZA 5.0)

Choline monooxygenase (1):
Sp7g27700

Betaine-aldehyde dehydrogenase (2):
Sp5g13870, Sp5g30060

MapMan bin: Secondary metabolism > betaines > glycinebetaine biosynthesis
Identifier: 9.3.1
Parent bin: Secondary metabolism > betaines
Child terms with annotated genes: Secondary metabolism > betaines > glycinebetaine biosynthesis > choline monooxygenase (1); Secondary metabolism > betaines > glycinebetaine biosynthesis > betaine-aldehyde dehydrogenase (2)
